2-methyl-branched fatty acid beta-oxidation in Aureococcus anophagefferens
Subsystem of phaeogem Aureococcus anophagefferens, a genome-scale metabolic model of Aureococcus anophagefferens. It holds 14 reactions and 31 genes.

1. RXN-21773
   a short-chain 2-methyl-branched fatty acid + CoA + ATP => a short-chain 2-methyl fatty acyl-CoA + diphosphate + AMP  (cytosol)
   Genes: EGB08470 and EGB07284

2. RXN-21774
   a short-chain 2-methyl fatty acyl-CoA + an oxidized electron-transfer flavoprotein + H+ => a short-chain (2E)-2-methyl-2-enoyl-CoA + a reduced electron-transfer flavoprotein  (cytosol)
   Genes: EGB12576

3. RXN-21779
   a short-chain (2E)-2-methyl-2-enoyl-CoA + H2O => a short-chain (3S)-3-hydroxy-2-methylacyl-CoA  (cytosol)
   Genes: (EGB12550) or (EGB07797) or (EGB08693) or (EGB08265) or (EGB05338 and EGB02766) or (EGB06250) or (EGB01906 and EGB08560) or (EGB09950) or (EGB04285) or (EGB09477) or (EGB09779)

4. RXN-21782
   a short-chain (3S)-3-hydroxy-2-methylacyl-CoA + NAD+ => a short-chain 2-methyl-3-oxoacyl-CoA + NADH + H+  (cytosol)
   Genes: EGB02536

5. RXN-21785
   a short-chain 2-methyl-3-oxoacyl-CoA + CoA => a short-chain 2-methyl fatty acyl-CoA + propanoyl-CoA  (cytosol)
   Genes: (EGB08693) or (EGB12550) or (EGB09779) or (EGB10089)

6. RXN-21777
   ATP + CoA + a medium-chain 2-methyl-branched fatty acid => AMP + diphosphate + a medium-chain 2-methyl fatty acyl-CoA  (cytosol)
   Genes: EGB08470 and EGB07284

7. RXN-21775
   a medium-chain 2-methyl fatty acyl-CoA + an oxidized electron-transfer flavoprotein + H+ => a medium-chain (2E)-2-methyl-2-enoyl-CoA + a reduced electron-transfer flavoprotein  (cytosol)
   Genes: (EGB12580) or (EGB04825 and EGB08083) or (EGB01780 and EGB04908) or (EGB06184)

8. RXN-21780
   H2O + a medium-chain (2E)-2-methyl-2-enoyl-CoA => a medium-chain (3S)-3-hydroxy-2-methylacyl-CoA  (cytosol)
   Genes: (EGB07797) or (EGB08265) or (EGB08693) or (EGB12550) or (EGB05338 and EGB02766) or (EGB06250) or (EGB01906 and EGB08560) or (EGB09950) or (EGB04285) or (EGB09477) or (EGB09779)

9. RXN-21783
   a medium-chain (3S)-3-hydroxy-2-methylacyl-CoA + NAD+ => a medium-chain 2-methyl-3-oxoacyl-CoA + NADH + H+  (cytosol)
   Genes: (EGB08693) or (EGB12550) or (EGB05338 and EGB02766) or (EGB09950) or (EGB03732 and EGB05760) or (EGB10726) or (EGB04285) or (EGB02536) or (EGB10844) or (EGB09779)

10. RXN-21786
   a medium-chain 2-methyl-3-oxoacyl-CoA + CoA => a medium-chain 2-methyl fatty acyl-CoA + propanoyl-CoA  (cytosol)
   Genes: (EGB08693) or (EGB12550) or (EGB09779) or (EGB10089)

11. RXN-21776
   a long-chain 2-methyl fatty acyl-CoA + an oxidized electron-transfer flavoprotein + H+ => a long-chain (2E)-2-methyl-2-enoyl-CoA + a reduced electron-transfer flavoprotein  (cytosol)
   Genes: (EGB09695) or (EGB10607 and EGB03886) or (EGB12580)

12. RXN-21781
   a long-chain (2E)-2-methyl-2-enoyl-CoA + H2O => a long-chain (3S)-3-hydroxy-2-methylacyl-CoA  (cytosol)
   Genes: (EGB07797) or (EGB08265) or (EGB08693) or (EGB12550) or (EGB05338 and EGB02766) or (EGB06250) or (EGB01906 and EGB08560) or (EGB09950) or (EGB04285) or (EGB09477) or (EGB09779)

13. RXN-21784
   NAD+ + a long-chain (3S)-3-hydroxy-2-methylacyl-CoA => a long-chain 2-methyl-3-oxoacyl-CoA + NADH + H+  (cytosol)
   Genes: (EGB12550) or (EGB08693) or (EGB03732 and EGB05760) or (EGB10726) or (EGB05338 and EGB02766) or (EGB09950) or (EGB04285) or (EGB10844) or (EGB09779) or (EGB02536)

14. RXN-21787
   a long-chain 2-methyl-3-oxoacyl-CoA + CoA => a long-chain 2-methyl fatty acyl-CoA + propanoyl-CoA  (cytosol)
   Genes: (EGB08693) or (EGB12550) or (EGB09779) or (EGB10089)

Genes: EGB08470, EGB07284, EGB12576, EGB12580, EGB04825, EGB08083, EGB01780, EGB04908, EGB06184, EGB09695, EGB10607, EGB03886, EGB12550, EGB07797, EGB08693, EGB08265, EGB05338, EGB02766, EGB06250, EGB01906, EGB08560, EGB09950, EGB04285, EGB09477, EGB09779, EGB02536, EGB03732, EGB05760, EGB10726, EGB10844, EGB10089